Pathway: Nucleotide excision repair - Methylobacterium mesophilicum
KEGG pathway mmes03420
Organism: Methylobacterium mesophilicum (Prokaryotes > Bacteria > Alphaproteobacteria > Methylobacterium)
Derived from the reference map by orthology, which does not show that the pathway is active here.
Only part of this genome's gene assignments is listed here.
Class: Genetic Information Processing > Replication and repair

Nucleotide excision repair (NER) is a mechanism to recognize and repair bulky DNA damage caused by compounds, environmental carcinogens, and exposure to UV-light. In humans hereditary defects in the NER pathway are linked to at least three diseases: xeroderma pigmentosum (XP), Cockayne syndrome (CS), and trichothiodystrophy (TTD). The repair of damaged DNA involves at least 30 polypeptides within two different sub-pathways of NER known as transcription-coupled repair (TCR-NER) and global genome repair (GGR-NER). TCR refers to the expedited repair of lesions located in the actively transcribed strand of genes by RNA polymerase II (RNAP II). In GGR-NER the first step of damage recognition involves XPC-hHR23B complex together with XPE complex (in prokaryotes, uvrAB complex). The following steps of GGR-NER and TCR-NER are similar.

Genes
  ligA (MMSR116_10690): NAD-dependent DNA ligase LigA [K01972; EC 6.5.1.2]
  polA (MMSR116_30585): DNA polymerase I [K02335; EC 2.7.7.7]
  MMSR116_28835: AAA family ATPase [K03657; EC 5.6.2.4]
  uvrB (MMSR116_21835): excinuclease ABC subunit UvrB [K03702]
  uvrC (MMSR116_12650): excinuclease ABC subunit UvrC [K03703]
